MapMan bin: Protein biosynthesis > ribosome biogenesis > large ribosomal subunit (LSU) > LSU processome > 60S ribosomal subunit cytoplasmic maturation > rRNA methyltransferase (NOP2)
Species: Solanum lycopersicum
Database: MapMan bin assignment (MapMan store resource 539)
Identifier: 17.1.2.2.3.6
Parent bin: Protein biosynthesis > ribosome biogenesis > large ribosomal subunit (LSU) > LSU processome > 60S ribosomal subunit cytoplasmic maturation

Genes assigned to this bin (2):
- LOC101256604 (26S rRNA (cytosine-C(5))-methyltransferase NOP2B)
- LOC101247282 (26S rRNA (cytosine-C(5))-methyltransferase NOP2B-like)
